Lysine biosynthesis II

Organism: Asparagus officinalis
Source: Plant Reactome R-AOF-1119283; GO: obsolete L-lysine biosynthetic process via diaminopimelate and L-2-acetamido-6-oxoheptanedioate (GO:0033360)

Inferred computationally, by protein orthology, from the curated rice pathway; names of forms and residue numbers follow that pathway's proteins.

Part of: Amino acid biosynthesis

Steps, following the curated links (steps without a link are placed after those that make their inputs):

Reaction 1: aspartate kinase
Inputs: L-Asp + ATP
Outputs: L-aspartyl-4-phosphate + ADP
Location: cytosol
Catalysed by: aspartate kinase, aspartate kinase activity (EC 2.7.2.4)
Where:
  L-Asp = L-aspartate(1-)
  L-aspartyl-4-phosphate = 4-phospho-L-aspartic acid
  aspartate kinase = any of Homologues of aspartokinase (LOC_OS03G63330.1), LOC109842972
  Homologues of aspartokinase (LOC_OS03G63330.1) = any of LOC109823820, LOC109824940
Leads to: step 2

Reaction 2: aspartate-semialdehyde dehydrogenase
Inputs: L-aspartyl-4-phosphate + NADPH + H+
Outputs: L-aspartate-semialdehyde + NADP+ + Pi
Location: cytosol
Catalysed by: LOC109848212, aspartate-semialdehyde dehydrogenase (NADP+) activity (EC 1.2.1.11)
Where:
  L-aspartate-semialdehyde = L-aspartic 4-semialdehyde
Leads to: step 3
Leads on, in another pathway, to: homoserine dehydrogenase (in Homoserine biosynthesis)

Reaction 3: dihydrodipicolinate synthase
Inputs: L-aspartate-semialdehyde + PYR
Outputs: L-2,3-dihydrodipicolinate + 2 H2O
Location: cytosol
Catalysed by: Homologues of dihydrodipicolinate synthase (LOC_OS04G48540.1), 4-hydroxy-tetrahydrodipicolinate synthase activity (EC 4.3.3.7)
Where:
  PYR = pyruvate
  L-2,3-dihydrodipicolinate = (S)-2,3-dihydrodipicolinic acid
  Homologues of dihydrodipicolinate synthase (LOC_OS04G48540.1) = any of LOC109826098, LOC109837941
Leads to: step 4
Leads on, in another pathway, to: dihydrodipicolinate reductase plastidic (in Lysine biosynthesis VI)

Reaction 4: dihydrodipicolinate reductase
Inputs: L-2,3-dihydrodipicolinate + NAD(P)H + H+
Outputs: tetrahydrodipicolinate + NAD(P)+
Location: cytosol
Catalysed by: dihydrodipicolinate reductase, 4-hydroxy-tetrahydrodipicolinate reductase activity (EC 1.17.1.8)
Where:
  NAD(P)H = any of NADH, NADPH
  tetrahydrodipicolinate = (S)-2,3,4,5-tetrahydrodipicolinate(2-)
  NAD(P)+ = any of NAD+, NADP+
  dihydrodipicolinate reductase = any of LOC109848212, LOC109836869, Homologues of glyceraldehyde-3-phosphate dehydrogenase (LOC_OS04G40950.1), LOC109845060, LOC109826326, Homologues of glyceraldehyde-3-phosphate dehydrogenase (LOC_OS08G03290.1)
  Homologues of glyceraldehyde-3-phosphate dehydrogenase (LOC_OS04G40950.1) = any of LOC109826965, LOC109823751, LOC109836660, LOC109830525
  Homologues of glyceraldehyde-3-phosphate dehydrogenase (LOC_OS08G03290.1) = any of LOC109826965, LOC109823751, LOC109830525, LOC109836660
Leads on, in another pathway, to: diaminopimelate aminotransferase plastidic (in Lysine biosynthesis VI)

Reaction 5: diaminopimelate decarboxylase
Inputs: meso-diaminopimelate
Outputs: CO2 + L-Lys
Location: cytosol
Catalysed by: LOC109833793, diaminopimelate decarboxylase activity (EC 4.1.1.20)
Where:
  meso-diaminopimelate = meso-2,6-diaminopimelic acid
  L-Lys = L-lysinium(1+)

Members (14): LOC109823751, LOC109823820, LOC109824940, LOC109826098, LOC109826326, LOC109826965, LOC109830525, LOC109833793, LOC109836660, LOC109836869, LOC109837941, LOC109842972, LOC109845060, LOC109848212